One subsystem of EMBL GEMs Ruegeria pomeroyi DSS 3, a genome-scale metabolic model of Ruegeria pomeroyi DSS 3: 59 reactions and 44 genes.
The model file names no subsystems; reactions are grouped by the subsystem or pathway that their identifiers have in BiGG, VMH, KEGG or MetaCyc, so a group may be only a fragment of its pathway.

1. Acyl-CoA dehydrogenase (butanoyl-CoA), EC 1.3.99.3
   Butanoyl-CoA + FAD <=> Crotonoyl-CoA + FADH2  (cytosol)
   Genes: WP_011046523.1 or WP_011046524.1 or WP_011047933.1 or WP_011048615.1 or WP_011242180.1

2. 3-hydroxyacyl-CoA dehydratase (3-hydroxybutanoyl-CoA), EC 4.2.1.55
   (S)-3-Hydroxybutanoyl-CoA <=> Crotonoyl-CoA + H2O  (cytosol)
   Genes: WP_011045918.1 or WP_011046521.1 or WP_011046526.1 or WP_011047422.1 or WP_011047702.1 or WP_011048719.1 or WP_011049378.1 or WP_084791063.1

3. Acyl-CoA dehydrogenase (hexanoyl-CoA), EC 1.3.99.3
   FAD + Hexanoyl-CoA (n-C6:0CoA) <=> FADH2 + Trans-Hex-2-enoyl-CoA  (cytosol)
   Genes: WP_011046523.1 or WP_011046524.1 or WP_011047933.1 or WP_011048615.1 or WP_011242180.1

4. 3-hydroxyacyl-CoA dehydratase (3-hydroxyhexanoyl-CoA), EC 4.2.1.74
   (S)-3-Hydroxyhexanoyl-CoA <=> H2O + Trans-Hex-2-enoyl-CoA  (cytosol)
   Genes: WP_011045918.1 or WP_011046417.1 or WP_011046526.1 or WP_011047422.1 or WP_011047702.1 or WP_011048719.1 or WP_011049378.1 or WP_084791063.1

5. Acyl-CoA dehydrogenase (octanoyl-CoA), EC 1.3.99.3
   FAD + Octanoyl-CoA (n-C8:0CoA) <=> FADH2 + Trans-Oct-2-enoyl-CoA  (cytosol)
   Genes: WP_011046523.1 or WP_011046524.1 or WP_011047933.1 or WP_011048615.1 or WP_011242180.1

6. 3-hydroxyacyl-CoA dehydratase (3-hydroxyoctanoyl-CoA), EC 4.2.1.74
   (S)-3-Hydroxyoctanoyl-CoA <=> H2O + Trans-Oct-2-enoyl-CoA  (cytosol)
   Genes: WP_011045918.1 or WP_011046417.1 or WP_011046526.1 or WP_011047422.1 or WP_011047702.1 or WP_011048719.1 or WP_011049378.1 or WP_084791063.1

7. Acyl-CoA dehydrogenase (dodecanoyl-CoA), EC 1.3.99.3
   Dodecanoyl-CoA (n-C12:0CoA) + FAD => Trans-Dodec-2-enoyl-CoA + FADH2  (cytosol)
   Genes: WP_011046523.1 or WP_011046524.1 or WP_011047933.1 or WP_011048615.1 or WP_011242180.1

8. 3-hydroxyacyl-CoA dehydratase (3-hydroxydodecanoyl-CoA), EC 4.2.1.74
   (S)-3-Hydroxydodecanoyl-CoA <=> Trans-Dodec-2-enoyl-CoA + H2O  (cytosol)
   Genes: WP_011045918.1 or WP_011046526.1 or WP_011047422.1 or WP_011047702.1 or WP_011048719.1 or WP_011049378.1 or WP_084791063.1

9. Acyl-CoA dehydrogenase (tetradecanoyl-CoA), EC 1.3.99.3
   FAD + Tetradecanoyl-CoA (n-C14:0CoA) <=> FADH2 + Trans-Tetradec-2-enoyl-CoA  (cytosol)
   Genes: WP_011046523.1 or WP_011046524.1 or WP_011047933.1 or WP_011048615.1 or WP_011242180.1

10. 3-cis-2-trans-enoyl-CoA isomerase, EC 5.3.3.8
   Tetradecenoyl-CoA (n-C14:1CoA) <=> Trans-Tetradec-2-enoyl-CoA  (cytosol)
   Genes: WP_011046526.1 or WP_011047422.1 or WP_011047702.1 or WP_011048719.1 or WP_084791063.1

11. 3-hydroxyacyl-CoA dehydratase (3-hydroxytetradecanoyl-CoA), EC 4.2.1.74
   (S)-3-Hydroxytetradecanoyl-CoA <=> H2O + Trans-Tetradec-2-enoyl-CoA  (cytosol)
   Genes: WP_011045918.1 or WP_011046417.1 or WP_011046526.1 or WP_011047422.1 or WP_011047702.1 or WP_011048719.1 or WP_011049378.1 or WP_084791063.1

12. Acyl-CoA dehydrogenase (octadecanoyl-CoA)
   FAD + Stearoyl-CoA (n-C18:0CoA) <=> FADH2 + Trans-Octadec-2-enoyl-CoA  (cytosol)
   Genes: WP_011046523.1 or WP_011046524.1 or WP_011047933.1 or WP_011048615.1 or WP_011242180.1

13. 3-cis-2-trans-enoyl-CoA isomerase, EC 5.3.3.8
   Octadecenoyl-CoA (n-C18:1CoA) <=> Trans-Octadec-2-enoyl-CoA  (cytosol)
   Genes: WP_011046526.1 or WP_011047422.1 or WP_011047702.1 or WP_011048719.1 or WP_084791063.1

14. 3-hydroxyacyl-CoA dehydratase (3-hydroxyoctadecanoyl-CoA), EC 4.2.1.134
   (S)-3-Hydroxyoctadecanoyl-CoA <=> H2O + Trans-Octadec-2-enoyl-CoA  (cytosol)
   Genes: WP_011046526.1 or WP_011047422.1 or WP_011047702.1 or WP_011048719.1 or WP_011049378.1 or WP_084791063.1

15. 3-cis-2-trans-enoyl-CoA isomerase, EC 5.3.3.8
   Hexadecenoyl-CoA (n-C16:1CoA) <=> Trans-Hexadec-2-enoyl-CoA  (cytosol)
   Genes: WP_011046526.1 or WP_011047422.1 or WP_011047702.1 or WP_011048719.1 or WP_084791063.1

16. Acyl-CoA dehydrogenase (hexadecanoyl-CoA), EC 1.3.99.3
   FAD + Palmitoyl-CoA (n-C16:0CoA) <=> FADH2 + Trans-Hexadec-2-enoyl-CoA  (cytosol)
   Genes: WP_011046523.1 or WP_011046524.1 or WP_011047933.1 or WP_011048615.1 or WP_011242180.1

17. 3-hydroxyacyl-CoA dehydratase (3-hydroxyhexadecanoyl-CoA), EC 4.2.1.74
   (S)-3-Hydroxyhexadecanoyl-CoA <=> H2O + Trans-Hexadec-2-enoyl-CoA  (cytosol)
   Genes: WP_011045918.1 or WP_011046417.1 or WP_011046526.1 or WP_011047422.1 or WP_011047702.1 or WP_011048719.1 or WP_011049378.1 or WP_084791063.1

18. Acetyl-CoA C-acetyltransferase, EC 2.3.1.9
   2 Acetyl-CoA <=> Acetoacetyl-CoA + CoA  (cytosol)
   Genes: WP_011046087.1 or WP_011046507.1 or WP_011046522.1 or WP_011046761.1 or WP_011242202.1

19. 3-hydroxyacyl-CoA dehydrogenase (acetoacetyl-CoA), EC 1.1.1.35
   Acetoacetyl-CoA + H+ + NADH <=> (S)-3-Hydroxybutanoyl-CoA + NAD+  (cytosol)
   Genes: WP_011046467.1 or WP_011047204.1 or WP_011049378.1

20. 3-hydroxyacyl-CoA dehydrogenase (acetoacetyl-CoA), EC 1.1.1.35
   (S)-3-Hydroxybutanoyl-CoA + NAD+ => Acetoacetyl-CoA + H+ + NADH  (cytosol)
   Genes: WP_011046521.1 or WP_011048195.1 or WP_011049378.1

21. 3-ketoacyl-CoA thiolase, EC 2.3.1.9
   Acetoacetyl-CoA + CoA => 2 Acetyl-CoA  (cytosol)
   Genes: WP_011049091.1

22. Acetyl-CoA C-acyltransferase (butanoyl-CoA) (r), EC 2.3.1.9
   Acetyl-CoA + Butanoyl-CoA <=> 3-Oxohexanoyl-CoA + CoA  (cytosol)
   Genes: WP_011046087.1 or WP_011242202.1

23. 3-hydroxyacyl-CoA dehydrogenase (3-oxohexanoyl-CoA), EC 1.1.1.35
   3-Oxohexanoyl-CoA + H+ + NADH <=> (S)-3-Hydroxyhexanoyl-CoA + NAD+  (cytosol)
   Genes: WP_011046467.1 or WP_011047204.1 or WP_011049378.1

24. 3-hydroxyacyl-CoA dehydrogenase (3-oxohexanoyl-CoA), EC 1.1.1.35
   (S)-3-Hydroxyhexanoyl-CoA + NAD+ => 3-Oxohexanoyl-CoA + H+ + NADH  (cytosol)
   Genes: WP_011048195.1 or WP_011049378.1

25. Acetyl-CoA C-acyltransferase (hexanoyl-CoA) (r), EC 2.3.1.9
   Acetyl-CoA + Hexanoyl-CoA (n-C6:0CoA) <=> 3-Oxooctanoyl-CoA + CoA  (cytosol)
   Genes: WP_011242202.1

26. 3-hydroxyacyl-CoA dehydrogenase (3-oxooctanoyl-CoA), EC 1.1.1.35
   3-Oxooctanoyl-CoA + H+ + NADH <=> (S)-3-Hydroxyoctanoyl-CoA + NAD+  (cytosol)
   Genes: WP_011046467.1 or WP_011047204.1 or WP_011049378.1

27. 3-hydroxyacyl-CoA dehydrogenase (3-oxooctanoyl-CoA), EC 1.1.1.35
   (S)-3-Hydroxyoctanoyl-CoA + NAD+ => 3-Oxooctanoyl-CoA + H+ + NADH  (cytosol)
   Genes: WP_011048195.1 or WP_011049378.1

28. Acetyl-CoA C-acyltransferase (octanoyl-CoA) (r), EC 2.3.1.9
   Acetyl-CoA + Octanoyl-CoA (n-C8:0CoA) <=> 3-Oxodecanoyl-CoA + CoA  (cytosol)
   Genes: WP_011242202.1

29. 3-hydroxyacyl-CoA dehydrogenase (3-oxodecanoyl-CoA), EC 1.1.1.35
   3-Oxodecanoyl-CoA + H+ + NADH <=> (S)-3-Hydroxydecanoyl-CoA + NAD+  (cytosol)
   Genes: WP_011046467.1 or WP_011047204.1 or WP_011049378.1

30. 3-hydroxyacyl-CoA dehydratase (3-hydroxydecanoyl-CoA), EC 4.2.1.74
   (S)-3-Hydroxydecanoyl-CoA <=> Trans-Dec-2-enoyl-CoA + H2O  (cytosol)
   Genes: WP_011045918.1 or WP_011046417.1 or WP_011046526.1 or WP_011047422.1 or WP_011047702.1 or WP_011048719.1 or WP_011049378.1 or WP_084791063.1

31. Acyl-CoA dehydrogenase (decanoyl-CoA), EC 1.3.99.3
   Decanoyl-CoA (n-C10:0CoA) + FAD <=> Trans-Dec-2-enoyl-CoA + FADH2  (cytosol)
   Genes: WP_011046523.1 or WP_011046524.1 or WP_011047933.1 or WP_011048615.1 or WP_011242180.1

32. 3-hydroxyacyl-CoA dehydrogenase (3-oxodecanoyl-CoA), EC 1.1.1.35
   (S)-3-Hydroxydecanoyl-CoA + NAD+ => 3-Oxodecanoyl-CoA + H+ + NADH  (cytosol)
   Genes: WP_011048195.1 or WP_011049378.1

33. Acetyl-CoA C-acyltransferase (dodecanoyl-CoA) (r), EC 2.3.1.9
   Acetyl-CoA + Dodecanoyl-CoA (n-C12:0CoA) <=> 3-Oxotetradecanoyl-CoA + CoA  (cytosol)
   Genes: WP_011242202.1

34. 3-hydroxyacyl-CoA dehydrogenase (3-oxotetradecanoyl-CoA), EC 1.1.1.35
   3-Oxotetradecanoyl-CoA + H+ + NADH <=> (S)-3-Hydroxytetradecanoyl-CoA + NAD+  (cytosol)
   Genes: WP_011046467.1 or WP_011047204.1 or WP_011049378.1

35. 3-hydroxyacyl-CoA dehydrogenase (3-oxotetradecanoyl-CoA), EC 1.1.1.35
   (S)-3-Hydroxytetradecanoyl-CoA + NAD+ => 3-Oxotetradecanoyl-CoA + H+ + NADH  (cytosol)
   Genes: WP_011048195.1 or WP_011049378.1

36. Acetyl-CoA C-acyltransferase (tetradecanoyl-CoA) (r), EC 2.3.1.9
   Acetyl-CoA + Tetradecanoyl-CoA (n-C14:0CoA) <=> 3-Oxohexadecanoyl-CoA + CoA  (cytosol)
   Genes: WP_011242202.1

37. 3-hydroxyacyl-CoA dehydrogenase (3-oxohexadecanoyl-CoA), EC 1.1.1.35
   3-Oxohexadecanoyl-CoA + H+ + NADH <=> (S)-3-Hydroxyhexadecanoyl-CoA + NAD+  (cytosol)
   Genes: WP_011046467.1 or WP_011047204.1 or WP_011049378.1

38. 3-hydroxyacyl-CoA dehydrogenase (3-oxohexadecanoyl-CoA), EC 1.1.1.35
   (S)-3-Hydroxyhexadecanoyl-CoA + NAD+ => 3-Oxohexadecanoyl-CoA + H+ + NADH  (cytosol)
   Genes: WP_011048195.1 or WP_011049378.1

39. Acetyl-CoA acyltransferase (hexadecanoyl-CoA), (r)
   3-Oxooctadecanoyl-CoA + CoA <=> Acetyl-CoA + Palmitoyl-CoA (n-C16:0CoA)  (cytosol)
   Genes: WP_011242202.1

40. Acetyl-CoA carboxylase, EC 6.4.1.2
   Acetyl-CoA + ATP + Bicarbonate => ADP + H+ + Malonyl-CoA + Phosphate  (cytosol)
   Genes: (WP_011046841.1 and WP_011048249.1) or (WP_011046758.1 and WP_011046759.1 and WP_011049296.1 and WP_011049489.1)

41. Malonyl-CoA-ACP transacylase, EC 2.3.1.86
   Acyl carrier protein + Malonyl-CoA <=> CoA + Malonyl-[acyl-carrier protein]  (cytosol)
   Genes: WP_011047995.1 or (WP_005982462.1 and WP_011047995.1)

42. Fatty acid biosynthesis (n-C12:0)
   Acetoacetyl-ACP + 14 H+ + 4 Malonyl-[acyl-carrier protein] + 10 NADPH => 4 Acyl carrier protein + 4 CO2 + Dodecanoyl-ACP (n-C12:0ACP) + 5 H2O + 10 NADP+  (cytosol)
   Genes: (WP_011047407.1 and WP_011047865.1 and WP_011047991.1 and WP_011047994.1) or (WP_011047407.1 and WP_011047865.1 and WP_011047994.1 and WP_011242217.1) or (WP_011047865.1 and WP_011047991.1 and WP_011047994.1 and WP_011242221.1) or (WP_011047865.1 and WP_011047994.1 and WP_011242217.1 and WP_011242221.1)

43. Acetyl-CoA ACP transacylase, EC 2.3.1.86
   Acyl carrier protein + Acetyl-CoA <=> Acetyl-ACP + CoA  (cytosol)
   Genes: WP_011046667.1 or WP_011047991.1 or WP_011048202.1 or WP_011242217.1 or (WP_005982462.1 and WP_011048202.1)

44. Beta-ketoacyl-ACP synthase, EC 2.3.1.86
   Acetyl-ACP + H+ + Malonyl-[acyl-carrier protein] => Acyl carrier protein + Acetoacetyl-ACP + CO2  (cytosol)
   Genes: WP_011046667.1 or WP_011047663.1 or WP_011047991.1 or WP_011048202.1 or WP_011242217.1 or (WP_011047663.1 and WP_011048202.1)

45. Fatty acid biosynthesis (n-C14:0)
   Acetoacetyl-ACP + 17 H+ + 5 Malonyl-[acyl-carrier protein] + 12 NADPH => 5 Acyl carrier protein + 5 CO2 + 6 H2O + Myristoyl-ACP (n-C14:0ACP) + 12 NADP+  (cytosol)
   Genes: (WP_011047407.1 and WP_011047663.1 and WP_011047865.1 and WP_011048542.1) or (WP_011047407.1 and WP_011047865.1 and WP_011047991.1 and WP_011047994.1) or (WP_011047407.1 and WP_011047865.1 and WP_011047994.1 and WP_011242217.1) or (WP_011047865.1 and WP_011047991.1 and WP_011047994.1 and WP_011242221.1) or (WP_011047865.1 and WP_011047994.1 and WP_011242217.1 and WP_011242221.1)

46. Fatty acid biosynthesis (n-C14:1)
   Acetoacetyl-ACP + 16 H+ + 5 Malonyl-[acyl-carrier protein] + 11 NADPH => 5 Acyl carrier protein + 5 CO2 + 6 H2O + 11 NADP+ + Cis-tetradec-7-enoyl-[acyl-carrier protein] (n-C14:1)  (cytosol)
   Genes: WP_011047407.1 and WP_011047865.1 and WP_011047994.1 and WP_011242217.1 and WP_011242221.1

47. Fatty acid biosynthesis (n-C16:0)
   Acetoacetyl-ACP + 20 H+ + 6 Malonyl-[acyl-carrier protein] + 14 NADPH => 6 Acyl carrier protein + 6 CO2 + 7 H2O + 14 NADP+ + Palmitoyl-ACP (n-C16:0ACP)  (cytosol)
   Genes: (WP_011047407.1 and WP_011047663.1 and WP_011047865.1 and WP_011048542.1) or (WP_011047407.1 and WP_011047865.1 and WP_011047991.1 and WP_011047994.1) or (WP_011047407.1 and WP_011047865.1 and WP_011047994.1 and WP_011242217.1) or (WP_011047865.1 and WP_011047991.1 and WP_011047994.1 and WP_011242221.1) or (WP_011047865.1 and WP_011047994.1 and WP_011242217.1 and WP_011242221.1)

48. Fatty acid biosynthesis (n-C16:1)
   Acetoacetyl-ACP + 19 H+ + 6 Malonyl-[acyl-carrier protein] + 13 NADPH => 6 Acyl carrier protein + 6 CO2 + 7 H2O + Cis-hexadec-9-enoyl-[acyl-carrier protein] (n-C16:1) + 13 NADP+  (cytosol)
   Genes: WP_011047407.1 and WP_011047865.1 and WP_011047994.1 and WP_011242217.1 and WP_011242221.1

49. Fatty acid biosynthesis (n-C18:1)
   Acetoacetyl-ACP + 22 H+ + 7 Malonyl-[acyl-carrier protein] + 15 NADPH => 7 Acyl carrier protein + 7 CO2 + 8 H2O + 15 NADP+ + Cis-octadec-11-enoyl-[acyl-carrier protein] (n-C18:1)  (cytosol)
   Genes: (WP_011047407.1 and WP_011047663.1 and WP_011047865.1 and WP_011048542.1) or (WP_011047407.1 and WP_011047865.1 and WP_011047991.1 and WP_011047994.1 and WP_011242217.1 and WP_011242221.1)

50. 3-hydroxy-myristoyl-ACP synthesis
   Dodecanoyl-ACP (n-C12:0ACP) + 2 H+ + Malonyl-[acyl-carrier protein] + NADPH => (R)-3-Hydroxytetradecanoyl-[acyl-carrier protein] + Acyl carrier protein + CO2 + NADP+  (cytosol)
   Genes: (WP_011047991.1 and WP_011047994.1) or (WP_011047994.1 and WP_011242217.1) or (WP_011046086.1 and WP_011047663.1 and WP_011048202.1) or (WP_011047174.1 and WP_011047663.1 and WP_011048202.1)

51. Beta-ketoacyl-ACP synthase (2), EC 2.3.1.180
   Acetyl-CoA + H+ + Malonyl-[acyl-carrier protein] => Acetoacetyl-ACP + CO2 + CoA  (cytosol)
   Genes: WP_011046667.1 or WP_011047991.1 or WP_011048202.1 or (WP_011047663.1 and WP_011048202.1)

52. Malonyl-ACP decarboxylase, EC 4.1.1.87
   H+ + Malonyl-[acyl-carrier protein] => Acetyl-ACP + CO2  (cytosol)
   Genes: WP_011046667.1 or WP_011047663.1 or WP_011047991.1 or WP_011048202.1 or WP_011242217.1

53. Acetyl-CoA C-acyltransferase (decanoyl-CoA) (r), EC 2.3.1.9
   3-Oxododecanoyl-CoA + CoA => Acetyl-CoA + Decanoyl-CoA (n-C10:0CoA)  (cytosol)
   Genes: WP_011242202.1

54. CDP-Diacylglycerol pyrophostatase (Ecoli)
   H2O + 0.02 CDPdiacylglycerol (E coli) => CMP + 2 H+ + 0.02 Phosphatidate (E.coli)  (cytosol)

55. CDP-Diacylglycerol synthetase (Ecoli)
   CTP + H+ + 0.02 Phosphatidate (E.coli) <=> Diphosphate + 0.02 CDPdiacylglycerol (E coli)  (cytosol)
   Genes: WP_011047401.1

56. 3-hydroxyacyl-CoA dehydrogenase (3-oxododecanoyl-CoA), EC 1.1.1.35
   3-Oxododecanoyl-CoA + H+ + NADH <=> (S)-3-Hydroxydodecanoyl-CoA + NAD+  (cytosol)
   Genes: WP_011046467.1 or WP_011047204.1 or WP_011049378.1

57. 3-hydroxyacyl-CoA dehydrogenase (3-oxododecanoyl-CoA), EC 1.1.1.35
   (S)-3-Hydroxydodecanoyl-CoA + NAD+ => 3-Oxododecanoyl-CoA + H+ + NADH  (cytosol)
   Genes: WP_011048195.1 or WP_011049378.1

58. 3-hydroxyacyl-CoA dehydrogenase (3-oxooctadecanoyl-CoA), peroxisomal, EC 1.1.1.35
   3-Oxooctadecanoyl-CoA + H+ + NADH <=> (S)-3-Hydroxyoctadecanoyl-CoA + NAD+  (cytosol)
   Genes: WP_011046467.1 or WP_011047204.1 or WP_011049378.1

59. 3-hydroxyacyl-CoA dehydrogenase (3-oxooctadecanoyl-CoA), EC 1.1.1.35
   (S)-3-Hydroxyoctadecanoyl-CoA + NAD+ => 3-Oxooctadecanoyl-CoA + H+ + NADH  (cytosol)
   Genes: WP_011049378.1

Genes: WP_011046087.1, WP_011046507.1, WP_011046522.1, WP_011046761.1, WP_011242202.1, WP_011046841.1, WP_011048249.1, WP_011046758.1, WP_011046759.1, WP_011049296.1, WP_011049489.1, WP_011046523.1, WP_011046524.1, WP_011047933.1, WP_011048615.1, WP_011242180.1, WP_011046667.1, WP_011047991.1, WP_011048202.1, WP_011242217.1, WP_005982462.1, WP_011047407.1, WP_011047865.1, WP_011047994.1, WP_011242221.1, WP_011047663.1, WP_011048542.1, WP_011046526.1, WP_011047422.1, WP_011047702.1, WP_011048719.1, WP_084791063.1, WP_011047401.1, WP_011045918.1, WP_011046521.1, WP_011049378.1, WP_011046417.1, WP_011046467.1, WP_011047204.1, WP_011048195.1, WP_011046086.1, WP_011047174.1, WP_011049091.1, WP_011047995.1

Subsystem: Membrane Lipid Metabolism